# Protein biosynthesis > organelle machinery > translation initiation > methionyl-tRNA formyltransferase

Organism: Populus trichocarpa
Source: MapMan bin assignment (PLAZA 5.0)

Genes assigned to this bin (1):
- LOC18099405 (uncharacterized LOC18099405)

Identifier: 17.7.3.1
Parent bin: Protein biosynthesis > organelle machinery > translation initiation
